DTTP biosynthesis in Phycomyces blakesleeanus NRRL 1555(-)

Class: Pyrimidine metabolism. Proteins placed by automatic annotation (unreviewed entries).

Member: thymidylate synthase (EC 2.1.1.45). Genes: PHYBLDRAFT_162846 (A0A167QJC6)
  dUMP + (6R)-5,10-methylene-5,6,7,8-tetrahydrofolate = 7,8-dihydrofolate + dTMP [RHEA:12104]
